D-alanine biosynthesis in Asticcacaulis taihuensis

Class: Amino-acid biosynthesis. Proteins placed by automatic annotation (unreviewed entries).

Sub-pathway: D-alanine from L-alanine
Step 1 of 1: alanine racemase (EC 5.1.1.1). Genes: SAMN02927928_1100 (A0A1G4QCC1)
  L-alanine = D-alanine [RHEA:20249]
